Organism: Desulfuribacillus alkaliarsenatis. Proteins placed by automatic annotation (unreviewed entries).

Sub-pathway: L-threonine from L-aspartate
Step 1 of 5: aspartate kinase (EC 2.7.2.4). Genes: BHF68_08935 (A0A1E5G0B7), BHF68_03090 (A0A1E5G652)
  L-aspartate + ATP = 4-phospho-L-aspartate + ADP [RHEA:23776]
Step 2 of 5: aspartate-semialdehyde dehydrogenase (EC 1.2.1.11). Genes: asd (BHF68_03085, A0A1E5G6C1)
  L-aspartate 4-semialdehyde + phosphate + NADP(+) = 4-phospho-L-aspartate + NADPH + H(+) [RHEA:24284]
Step 3 of 5: homoserine dehydrogenase (EC 1.1.1.3). Genes: BHF68_12400 (A0A1E5FYM5)
  L-homoserine + NADP(+) = L-aspartate 4-semialdehyde + NADPH + H(+) [RHEA:15761]
Step 4 of 5: homoserine kinase (EC 2.7.1.39). Genes: thrB (BHF68_12410, A0A1E5FYJ9)
  L-homoserine + ATP = O-phospho-L-homoserine + ADP + H(+) [RHEA:13985]
Step 5 of 5: threonine synthase (EC 4.2.3.1). Genes: BHF68_12405 (A0A1E5FYJ5)
  O-phospho-L-homoserine + H2O = L-threonine + phosphate [RHEA:10840]

Pathway: L-threonine biosynthesis (amino-acid biosynthesis) in Desulfuribacillus alkaliarsenatis.
